L-tryptophan degradation via kynurenine pathway in Amycolatopsis echigonensis

Class: Amino-acid degradation. Proteins placed by automatic annotation (unreviewed entries).

Sub-pathway: L-kynurenine from L-tryptophan
Step 1 of 2: tryptophan 2,3-dioxygenase (EC 1.13.11.11). Genes: kynA (ATK30_0357, A0A2N3WZV5)
  L-tryptophan + O2 = N-formyl-L-kynurenine [RHEA:24536]
